MapMan bin: Solute transport > carrier-mediated transport > MFS superfamily > SP family > hexose transporter (SGB/GlcT)
Species: Gossypium hirsutum
Database: MapMan bin assignment (PLAZA 5.0)
Identifier: 24.2.2.1.1
Parent bin: Solute transport > carrier-mediated transport > MFS superfamily > SP family

Genes assigned to this bin (16):
- Gohir.A05G132300
- Gohir.A11G164000
- Gohir.A07G169000
- Gohir.D05G131600
- Gohir.D13G201800
- Gohir.A13G196500
- Gohir.A02G120100
- Gohir.A07G072200
- Gohir.D11G170300
- Gohir.D03G066400
- Gohir.D05G025900
- Gohir.D10G069700
- Gohir.A10G081700
- Gohir.D07G175400
- Gohir.A05G024400
- Gohir.D07G076400
